3-deoxy-D-manno-octulosonate biosynthesis in Roseivivax sediminis

Class: Carbohydrate biosynthesis. Proteins placed by automatic annotation (unreviewed entries).

Sub-pathway: 3-deoxy-D-manno-octulosonate from D-ribulose 5-phosphate
Step 2 of 3: 3-deoxy-8-phosphooctulonate synthase (EC 2.5.1.55). Genes: kdsA (SAMN04515678_11190, A0A1I2BKR8), kdsA (SAMN04515678_114107, A0A1I2CVU8)
  D-arabinose 5-phosphate + phosphoenolpyruvate + H2O = 3-deoxy-alpha-D-manno-2-octulosonate-8-phosphate + phosphate [RHEA:14053]
